L-phenylalanine biosynthesis in Methylogaea oryzae

Class: Amino-acid biosynthesis. Proteins placed by automatic annotation (unreviewed entries).

Sub-pathway: phenylpyruvate from prephenate
Step 1 of 1: prephenate dehydratase (EC 4.2.1.51); chorismate mutase (EC 5.4.99.5). Genes: pheA (MoryE10_22950, A0A8D4VSF0)
  prephenate + H(+) = 3-phenylpyruvate + CO2 + H2O [RHEA:21648]
  chorismate = prephenate [RHEA:13897]
